L-serine biosynthesis in Halorarum salinum

Class: Amino-acid biosynthesis. Proteins placed by automatic annotation (unreviewed entries).

Sub-pathway: L-serine from 3-phospho-D-glycerate
Step 1 of 3: phosphoglycerate dehydrogenase (EC 1.1.1.95). Genes: HUG12_02205 (A0A7D5Q9B6)
  (2R)-3-phosphoglycerate + NAD(+) = 3-phosphooxypyruvate + NADH + H(+) [RHEA:12641]

Not placed at a step:
Other members. Genes: serB (HUG12_02210, A0A7D5QA40)
